Organism: Alkalihalophilus pseudofirmus OF4, genome GCF_000005825.2 (Bacilli); 6 of 9 orthologous groups of one pathway present.

- UbiA, 4-hydroxybenzoate polyprenyltransferase (COG0382; EC 2.5.1.39): BPOF4_RS07475 (WP_012958492.1, 287 aa)
  an all-trans-polyprenyl diphosphate + 4-hydroxybenzoate = a 4-hydroxy-3-(all-trans-polyprenyl)benzoate + diphosphate
- UbiD, 3-polyprenyl-4-hydroxybenzoate decarboxylase catalytic subunit (COG0043; EC 4.1.1.98): BPOF4_RS10210 (WP_012959079.1, 606 aa)
  a 4-hydroxy-3-(all-trans-polyprenyl)benzoate + H(+) = a 2-(all-trans-polyprenyl)phenol + CO2
- UbiX, 3-polyprenyl-4-hydroxybenzoate decarboxylase partner subunit (COG0163; EC 2.5.1.129): BPOF4_RS07480 (WP_012958493.1, 200 aa)
  dimethylallyl phosphate + FMNH2 = prenylated FMNH2 + phosphate
- UbiH, 2-polyprenyl-6-methoxyphenol hydroxylase (COG0654; EC 1.14.13.240): BPOF4_RS04730 (WP_012957931.1, 399 aa), BPOF4_RS10770 (WP_012959193.1, 438 aa)
  a 2-(all-trans-polyprenyl)phenol + NADPH + O2 + H(+) = a 3-(all-trans-polyprenyl)benzene-1,2-diol + NADP(+) + H2O
- AarF, Probable protein kinase of UbiI (COG0661): BPOF4_RS02610 (WP_012957504.1, 535 aa)
- UbiG, 2-polyprenyl-6-hydroxyphenol methylase (COG2227; EC 2.1.1.222): BPOF4_RS05115 (WP_012958013.1, 203 aa), BPOF4_RS05385 (WP_012958067.1, 250 aa)
  a 3-(all-trans-polyprenyl)benzene-1,2-diol + S-adenosyl-L-methionine = a 2-methoxy-6-(all-trans-polyprenyl)phenol + S-adenosyl-L-homocysteine + H(+)
Not found in this genome: UbiC (COG3161), COQ7 (COG2941), COQ4 (COG5031)

Pathway or system: Ubiquinone biosynthesis.
